# Base excision repair - Propionibacterium australiense
KEGG pathway paus03410
Organism: Propionibacterium australiense (Prokaryotes > Bacteria > Actinomycetota > Propionibacterium)
Derived from the reference map by orthology, which does not show that the pathway is active here.
Class: Genetic Information Processing > Replication and repair

Base excision repair (BER) is the predominant DNA damage repair pathway for the processing of small base lesions, derived from oxidation and alkylation damages. BER is normally defined as DNA repair initiated by lesion-specific DNA glycosylases and completed by either of the two sub-pathways: short-patch BER where only one nucleotide is replaced and long-patch BER where 2-13 nucleotides are replaced. Each sub-pathway of BER relies on the formation of protein complexes that assemble at the site of the DNA lesion and facilitate repair in a coordinated fashion. This process of complex formation appears to provide an increase in specificity and efficiency to the BER pathway, thereby facilitating the maintenance of genome integrity by preventing the accumulation of highly toxic repair intermediates.

Genes:
* exoA (NCTC13651_01969): exodeoxyribonuclease III [K01142; EC 3.1.11.2]
* nfo (NCTC13651_00078): deoxyribonuclease IV [K01151; EC 3.1.21.2]
* tag (NCTC13651_00261): DNA-3-methyladenine glycosylase I [K01246; EC 3.2.2.20]
* ligA (NCTC13651_01571): DNA ligase (NAD+) [K01972; EC 6.5.1.2]
* polA (NCTC13651_01857): DNA polymerase I [K02335; EC 2.7.7.7]
* mutY (NCTC13651_00519): A/G-specific adenine glycosylase [K03575; EC 3.2.2.31]
* ung (NCTC13651_00586): uracil-DNA glycosylase [K03648; EC 3.2.2.27]
* mug (NCTC13651_00293): double-stranded uracil-DNA glycosylase [K03649; EC 3.2.2.28]
* mutM_1 (NCTC13651_01704): formamidopyrimidine-DNA glycosylase [K10563; EC 3.2.2.23, 4.2.99.18]
* mutM_2 (NCTC13651_02277): formamidopyrimidine-DNA glycosylase [K10563; EC 3.2.2.23, 4.2.99.18]
